Pathway: Folate biosynthesis - Geoglobus ahangari
KEGG pathway gah00790
Organism: Geoglobus ahangari (Prokaryotes > Archaea > Methanobacteriota > Geoglobus)
Derived from the reference map by orthology, which does not show that the pathway is active here.
Class: Metabolism > Metabolism of cofactors and vitamins

Molybdenum cofactor biosynthesis, GTP => molybdenum cofactor (module M00880, complete in this genome)
(1) GTP => (8S)-3',8-Cyclo-7,8-dihydroguanosine 5'-triphosphate. GTP + S-Adenosyl-L-methionine + Reduced acceptor <=> (8S)-3',8-Cyclo-7,8-dihydroguanosine 5'-triphosphate + 5'-Deoxyadenosine + L-Methionine + Acceptor (R09394, EC 4.1.99.22). Catalysed by GTP 3',8-cyclase: GAH_00467.
(2) (8S)-3',8-Cyclo-7,8-dihydroguanosine 5'-triphosphate => Precursor Z. (8S)-3',8-Cyclo-7,8-dihydroguanosine 5'-triphosphate + H2O <=> Precursor Z + Diphosphate (R11372, EC 4.6.1.17). Catalysed by cyclic pyranopterin monophosphate synthase: GAH_00108.
(3) Precursor Z => Molybdopterin. Precursor Z + 2 Thiocarboxy-[sulfur-carrier protein] <=> Molybdopterin + 2 Sulfur-carrier protein (R09395, EC 2.8.1.12). Catalysed by molybdopterin synthase catalytic subunit: GAH_01408.
(4) Molybdopterin => Adenylated molybdopterin. ATP + Molybdopterin <=> Diphosphate + Adenylated molybdopterin (R09726, EC 2.7.7.75). Catalysed by molybdopterin adenylyltransferase: GAH_00095.
(5) Adenylated molybdopterin => Molybdoenzyme molybdenum cofactor. Adenylated molybdopterin + Molybdate <=> Molybdoenzyme molybdenum cofactor + AMP + H2O (R09735, EC 2.10.1.1). Catalysed by molybdopterin molybdotransferase: GAH_00897.

Further reactions
7,8-Dihydroneopterin => 6-(Hydroxymethyl)-7,8-dihydropterin. 7,8-Dihydroneopterin <=> Glycolaldehyde + 6-(Hydroxymethyl)-7,8-dihydropterin (R03504, EC 4.1.2.25). Catalysed by dihydroneopterin aldolase: GAH_00127.
6-(Hydroxymethyl)-7,8-dihydropterin => 6-Hydroxymethyl-7,8-dihydropterin diphosphate. ATP + 6-(Hydroxymethyl)-7,8-dihydropterin <=> AMP + 6-Hydroxymethyl-7,8-dihydropterin diphosphate (R03503, EC 2.7.6.3). Catalysed by 2-amino-4-hydroxy-6-hydroxymethyldihydropteridine diphosphokinase: GAH_01423.
GTP => 2,5-Diamino-6-(5-phospho-D-ribosylamino)pyrimidin-4(3H)-one. GTP + 4 H2O <=> Formate + 2,5-Diamino-6-(5-phospho-D-ribosylamino)pyrimidin-4(3H)-one + 2 Orthophosphate (R00425, EC 3.5.4.25). Catalysed by 3,4-dihydroxy 2-butanone 4-phosphate synthase / GTP cyclohydrolase II: GAH_00475.
7,8-Dihydroneopterin 3'-triphosphate => 6-Carboxy-5,6,7,8-tetrahydropterin. 7,8-Dihydroneopterin 3'-triphosphate + H2O <=> 6-Carboxy-5,6,7,8-tetrahydropterin + Acetaldehyde + Triphosphate (R09959, EC 4.1.2.50). Catalysed by 6-pyruvoyltetrahydropterin/6-carboxytetrahydropterin synthase: GAH_00436.
6-Carboxy-5,6,7,8-tetrahydropterin => 7-Carboxy-7-carbaguanine. 6-Carboxy-5,6,7,8-tetrahydropterin <=> 7-Carboxy-7-carbaguanine + Ammonia (R10002, EC 4.3.99.3). Catalysed by 7-carboxy-7-deazaguanine synthase: GAH_00435.
7-Carboxy-7-carbaguanine => 7-Cyano-7-carbaguanine. 2 ATP + Ammonia + 7-Carboxy-7-carbaguanine <=> 2 AMP + 2 Diphosphate + 7-Cyano-7-carbaguanine (R09978, EC 6.3.4.20). Catalysed by 7-cyano-7-deazaguanine synthase: GAH_00434.
7,8-Dihydroneopterin 3'-triphosphate => 6-Pyruvoyltetrahydropterin. 7,8-Dihydroneopterin 3'-triphosphate <=> 6-Pyruvoyltetrahydropterin + Triphosphate (R04286, EC 4.2.3.12). Catalysed by 6-pyruvoyltetrahydropterin/6-carboxytetrahydropterin synthase: GAH_00436.
GTP => 7,8-Dihydroneopterin 2',3'-cyclic phosphate. GTP + H2O <=> 7,8-Dihydroneopterin 2',3'-cyclic phosphate + Formate + Diphosphate (R10348, EC 3.5.4.39). Catalysed by GTP cyclohydrolase IV: GAH_01203.
Molybdoenzyme molybdenum cofactor => Guanylyl molybdenum cofactor. Molybdoenzyme molybdenum cofactor + GTP <=> Guanylyl molybdenum cofactor + Diphosphate (R11581, EC 2.7.7.77). Catalysed by molybdenum cofactor guanylyltransferase: GAH_00468.
5-Phospho-alpha-D-ribose 1-diphosphate + 4-Hydroxybenzoate => 4-(beta-D-Ribofuranosyl)phenol 5'-phosphate. 5-Phospho-alpha-D-ribose 1-diphosphate + 4-Hydroxybenzoate <=> 4-(beta-D-Ribofuranosyl)phenol 5'-phosphate + CO2 + Diphosphate (R11102, EC 2.4.2.54). Catalysed by beta-ribofuranosylaminobenzene 5'-phosphate synthase: GAH_01805.

Modules complete in this genome
Molybdenum cofactor biosynthesis, GTP => molybdenum cofactor (M00880)
